MapMan bin: Chromatin organisation > histone modifications > histone phosphorylation
Species: Ostreococcus lucimarinus
Database: MapMan bin assignment (Mercator4 X4, Ensembl Plants 39)
Identifier: 12.3.6
Parent bin: Chromatin organisation > histone modifications
Child terms with annotated genes: Chromatin organisation > histone modifications > histone phosphorylation > Aurora kinase (1); Chromatin organisation > histone modifications > histone phosphorylation > MLK kinase (1); Chromatin organisation > histone modifications > histone phosphorylation > Haspin kinase (1)

Chromatin organisation > histone modifications > histone phosphorylation > Aurora kinase (1):
OSTLU_50582

Chromatin organisation > histone modifications > histone phosphorylation > MLK kinase (1):
OSTLU_24026

Chromatin organisation > histone modifications > histone phosphorylation > Haspin kinase (1):
- OSTLU_38502 (hypothetical protein)
